A KEGG organism pathway
Organism: Haliotis rufescens (red abalone) (Eukaryotes > Animals > other Protostomes > Mollusks)
Genes are placed on KEGG's reference pathway by orthology. The organism may not use every step.

[Interactions and regulation (reference wiring, genes placed by orthology)]
The complex of 124145888 [ATRIP] + 124142375 [ATR] phosphorylates 124118853 [FANCM], 124135394 [FANCA], 124111943 [FANCG] and 124141262 [FANCI].
124118853 [FANCM] binds 124122534 [FAAP24] and 124122487 [APITD1]/124137260 [STRA13].
124122534 [FAAP24] binds 124113712 [TELO2].
124113712 [TELO2] activates 124142375 [ATR].
124142375 [ATR] phosphorylates 124116660 [BRCA1].
The complex of 124127138 [USP1] + 125378565 [WDR48] inhibits 124149743 [FANCL].
The complex of 124118853 [FANCM] + 124111943 [FANCG] + 124149743 [FANCL] + 124138258 [FAAP100] + 124135394 [FANCA] + 124139826 [FANCB] + 124120065 [UBE2T] + 124122487 [APITD1]/124137260 [STRA13] + 124122534 [FAAP24] + 124112250 [FANCE] + 124146009 [FANCF] ubiquitinates 124141262 [FANCI] and 124136319 [FANCD2].
124136319 [FANCD2] activates 124152419 [BRCA2] and 124135710 [FAN1].
124152419 [BRCA2] activates 124123882 [RAD51].
124135710 [FAN1] activates the complex of 124116208 [MLH1] + 124132603 [PMS2].
The complex of 124136884 [BLM] + 124141421 [RMI1] + 124141979 [RMI2] + 124138194 [TOP3]/124138954 [TOP3] binds 124118853 [FANCM] and 124137822 [RFA1]/124111883 [RFA2]/124117116 [RPA3].
124134999 [BRIP1] binds 124152419 [BRCA2].
124134999 [BRIP1] activates the complex of 124116208 [MLH1] + 124132603 [PMS2].
124152419 [BRCA2] activates 124111506 [RAD51L2].

[Genes]
124140350: uncharacterized protein LOC124140350 [K02350; EC 2.7.7.7]
124138194: DNA topoisomerase 3-beta-1-like isoform X1 [K03165; EC 5.6.2.1]
124138954: DNA topoisomerase 3-alpha-like [K03165; EC 5.6.2.1]
124131776: DNA polymerase eta-like [K03509; EC 2.7.7.7]
124150094: DNA polymerase iota-like [K03510; EC 2.7.7.7]
124112577: DNA polymerase kappa-like isoform X1 [K03511; EC 2.7.7.7]
124144914: DNA repair protein REV1 [K03515; EC 2.7.7.-]
124123882: DNA repair protein RAD51 homolog 1 [K04482]
124142375: serine/threonine-protein kinase ATR-like isoform X1 [K06640; EC 2.7.11.1]
124137822: replication factor A1 [K07466]
124116208: DNA mismatch repair protein MLH1 [K08734]
124152419: uncharacterized protein LOC124152419 isoform X2 [K08775]
124146461: crossover junction endonuclease MUS81 [K08991; EC 3.1.22.-]
124127403: structure-specific endonuclease subunit SLX4 (BTB/POZ domain-containing protein 12) [K10484]
124116660: serine-rich adhesin for platelets-like [K10605; EC 2.3.2.27]
124149743: E3 ubiquitin-protein ligase FANCL-like [K10606; EC 2.3.2.27]
124111883: replication factor A2 [K10739]
124117116: replication factor A3 [K10740]
124147949: DNA excision repair protein ERCC-4 [K10848; EC 3.1.-.-]
124151058: DNA excision repair protein ERCC-1 [K10849]
124132603: DNA mismatch repair protein PMS2 [K10858]
124111506: RAD51-like protein 2 [K10870]
124135394: fanconi anemia group A protein [K10888]
124139826: fanconi anemia group B protein [K10889]
124136319: fanconi anemia group D2 protein [K10891]
124112250: fanconi anemia group E protein [K10892]
124146009: fanconi anemia group F protein [K10893]
124111943: fanconi anemia group G protein [K10894]
124141262: fanconi anemia group I protein [K10895]
124118853: fanconi anemia group M protein [K10896]
124122534: fanconi anemia-associated protein [K10898]
124136884: Bloom syndrome protein homolog [K10901; EC 5.6.2.4]
124145888: ATR interacting protein [K10905]
124141421: RecQ-mediated genome instability protein 1 [K10990]
124138258: fanconi anemia core complex 100 kDa subunit [K10993]
124113712: telomere length regulation protein TEL2 homolog isoform X1 [K11137]
124122487: centromere protein S-like [K11511]
124127138: ubiquitin carboxyl-terminal hydrolase 1-like [K11832; EC 3.4.19.12]
124120065: ubiquitin-conjugating enzyme E2 T-like [K13960; EC 2.3.2.23]
124138687: structure-specific endonuclease subunit SLX1 [K15078; EC 3.6.1.-]
124137260: centromere protein X [K15360]
125378565: WD repeat-containing protein 48 [K15361]
124134999: Fanconi anemia group J protein homolog [K15362; EC 5.6.2.3]
124135710: fanconi-associated nuclease 1-like [K15363; EC 3.1.21.-, 3.1.4.1]
124141979: RecQ-mediated genome instability protein 2 [K15365]
124143891: LOW QUALITY PROTEIN: DNA polymerase nu-like [K16618; EC 2.7.7.7]

This pathway is Fanconi anemia pathway - Haliotis rufescens (red abalone).
KEGG pathway hrf03460
Class: Genetic Information Processing > Replication and repair
